Organism: Asaccharospora irregularis DSM 2635. Proteins placed by automatic annotation (unreviewed entries).

Sub-pathway: formate from pyruvate
Step 1 of 1: formate C-acetyltransferase (EC 2.3.1.54). Genes: SAMN04488530_10169 (A0A1M5JC05)
  formate + acetyl-CoA = pyruvate + CoA [RHEA:11844]

Pathway: pyruvate fermentation (fermentation) in Asaccharospora irregularis DSM 2635.
